Pathway: Efferocytosis - Roseivivax marinus
KEGG pathway rmh04148
Organism: Roseivivax marinus (Prokaryotes > Bacteria > Alphaproteobacteria > Roseivivax)
The steps and any description are KEGG's general ones. This genome's genes are matched to them by orthology.
Class: Cellular Processes > Transport and catabolism

## Genes
  rocF (LVO79_09750): arginase [K01476; EC 3.5.3.1]
  LVO79_01115: type III PLP-dependent enzyme [K01581; EC 4.1.1.17]
  LVO79_03110: type III PLP-dependent enzyme [K01581; EC 4.1.1.17]
  petA (LVO79_12970): ubiquinol-cytochrome c reductase iron-sulfur subunit [K00411; EC 7.1.1.8]
  petA (LVO79_18570): ubiquinol-cytochrome c reductase iron-sulfur subunit [K00411; EC 7.1.1.8]
